Novobiocin biosynthesis - Citrobacter sedlakii
KEGG pathway csed00401
Organism: Citrobacter sedlakii (Prokaryotes > Bacteria > Enterobacteria > Citrobacter)
Projected from a reference pathway through KEGG orthologs, so not all of it need apply to this organism.
Class: Metabolism > Biosynthesis of other secondary metabolites

## Reactions
L-Tyrosine <=> 3-(4-Hydroxyphenyl)pyruvate. L-Tyrosine + 2-Oxoglutarate <=> 3-(4-Hydroxyphenyl)pyruvate + L-Glutamate (R00734, EC 2.6.1.1, 2.6.1.57, 2.6.1.9). Catalysed by aspartate aminotransferase: aspC (JY391_13560); histidinol-phosphate aminotransferase: hisC (JY391_08625); aromatic-amino-acid transaminase: tyrB (JY391_20770).
Prephenate => 3-(4-Hydroxyphenyl)pyruvate. Prephenate + NAD+ <=> 3-(4-Hydroxyphenyl)pyruvate + CO2 + NADH + H+ (R01728, EC 1.3.1.12). Catalysed by chorismate mutase / prephenate dehydrogenase: tyrA (JY391_05640).
